L-leucine biosynthesis in Hyphomicrobium album

Class: Amino-acid biosynthesis. Proteins placed by automatic annotation (unreviewed entries).

Sub-pathway: L-leucine from 3-methyl-2-oxobutanoate
Step 1 of 4: 2-isopropylmalate synthase (EC 2.3.3.13). Genes: leuA (GIW81_02850, A0A6I3KGY6)
  3-methyl-2-oxobutanoate + acetyl-CoA + H2O = (2S)-2-isopropylmalate + CoA + H(+) [RHEA:21524]
Step 2 of 4: 3-isopropylmalate dehydratase (EC 4.2.1.33). Genes: leuC (GIW81_11600, A0A6I3KH22), leuD (GIW81_11805, A0A6I3KMG7)
  (2R,3S)-3-isopropylmalate = (2S)-2-isopropylmalate [RHEA:32287]
Step 3 of 4: 3-isopropylmalate dehydrogenase (EC 1.1.1.85). Genes: leuB (GIW81_11675, A0A6I3KM49)
  (2R,3S)-3-isopropylmalate + NAD(+) = 4-methyl-2-oxopentanoate + CO2 + NADH [RHEA:32271]
Step 4 of 4: branched-chain-amino-acid transaminase (EC 2.6.1.42). Genes: ilvE (GIW81_15220, A0A6I3KMM3)
  L-isoleucine + 2-oxoglutarate = (S)-3-methyl-2-oxopentanoate + L-glutamate [RHEA:24801]
  L-valine + 2-oxoglutarate = 3-methyl-2-oxobutanoate + L-glutamate [RHEA:24813]
  L-leucine + 2-oxoglutarate = 4-methyl-2-oxopentanoate + L-glutamate [RHEA:18321]
